Glycine biosynthesis in Micromonospora nigra

Class: Amino-acid biosynthesis. Proteins placed by automatic annotation (unreviewed entries).

Sub-pathway: glycine from L-serine
Step 1 of 1: glycine hydroxymethyltransferase (EC 2.1.2.1). Genes: glyA (GA0070616_5195, A0A1C6T0X3)
  (6R)-5,10-methylene-5,6,7,8-tetrahydrofolate + glycine + H2O = (6S)-5,6,7,8-tetrahydrofolate + L-serine [RHEA:15481]
